Molybdopterin biosynthesis in Mustela putorius furo

Class: Cofactor biosynthesis. Proteins placed by automatic annotation (unreviewed entries).

Member: molybdopterin molybdotransferase (EC 2.10.1.1); molybdopterin adenylyltransferase (EC 2.7.7.75). Genes: M1ES47, M1ET76
  adenylyl-molybdopterin + molybdate = Mo-molybdopterin + AMP + H(+) [RHEA:35047]
  molybdopterin + ATP + H(+) = adenylyl-molybdopterin + diphosphate [RHEA:31331]
Member: molybdopterin-synthase adenylyltransferase (EC 2.7.7.80); molybdopterin synthase sulfurtransferase (EC 2.8.1.11). Genes: MOCS3 (M3Z5N2)
  [molybdopterin-synthase sulfur-carrier protein]-C-terminal Gly-Gly + ATP + H(+) = [molybdopterin-synthase sulfur-carrier protein]-C-terminal Gly-Gly-AMP + diphosphate [RHEA:43616]
  [molybdopterin-synthase sulfur-carrier protein]-C-terminal Gly-Gly-AMP + S-sulfanyl-L-cysteinyl-[cysteine desulfurase] + AH2 = [molybdopterin-synthase sulfur-carrier protein]-C-terminal-Gly-aminoethanethioate + L-cysteinyl-[cysteine desulfurase] + A + AMP + 2 H(+) [RHEA:48612]
Member: cyclic pyranopterin monophosphate synthase (EC 4.6.1.17); GTP 3',8-cyclase (EC 4.1.99.22). Genes: G9KB09
  (8S)-3',8-cyclo-7,8-dihydroguanosine 5'-triphosphate = cyclic pyranopterin phosphate + diphosphate [RHEA:49580]
  GTP + AH2 + S-adenosyl-L-methionine = (8S)-3',8-cyclo-7,8-dihydroguanosine 5'-triphosphate + 5'-deoxyadenosine + L-methionine + A + H(+) [RHEA:49576]
Other members. Genes: M1EPD4
